Organism: Paracoccus seriniphilus. Proteins placed by automatic annotation (unreviewed entries).

Sub-pathway: (R)-pantoate from 3-methyl-2-oxobutanoate
Step 1 of 2: 3-methyl-2-oxobutanoate hydroxymethyltransferase (EC 2.1.2.11). Genes: panB (SAMN05444959_102244, A0A239PN45)
  (6R)-5,10-methylene-5,6,7,8-tetrahydrofolate + 3-methyl-2-oxobutanoate + H2O = 2-dehydropantoate + (6S)-5,6,7,8-tetrahydrofolate [RHEA:11824]

Sub-pathway: (R)-pantothenate from (R)-pantoate and beta-alanine
Step 1 of 1: pantoate--beta-alanine ligase (AMP-forming) (EC 6.3.2.1). Genes: panC (SAMN05444959_102243, A0A239PNL5)
  (R)-pantoate + beta-alanine + ATP = (R)-pantothenate + AMP + diphosphate + H(+) [RHEA:10912]

Pathway: (R)-pantothenate biosynthesis (cofactor biosynthesis) in Paracoccus seriniphilus.
